AMP biosynthesis via de novo pathway in Shinella fusca

Class: Purine metabolism. Proteins placed by automatic annotation (unreviewed entries).

Sub-pathway: AMP from IMP
Step 1 of 2: adenylosuccinate synthase (EC 6.3.4.4). Genes: purA (HNQ66_002255, A0A7W8DUR0)
  IMP + L-aspartate + GTP = N(6)-(1,2-dicarboxyethyl)-AMP + GDP + phosphate + 2 H(+) [RHEA:15753]
Step 2 of 2: adenylosuccinate lyase (EC 4.3.2.2). Genes: HNQ66_000959 (A0A7W7YSJ9)
  N(6)-(1,2-dicarboxyethyl)-AMP = fumarate + AMP [RHEA:16853]
  (2S)-2-[5-amino-1-(5-phospho-beta-D-ribosyl)imidazole-4-carboxamido]succinate = 5-amino-1-(5-phospho-beta-D-ribosyl)imidazole-4-carboxamide + fumarate [RHEA:23920]
